# Carbapenem biosynthesis - Burkholderia diffusa
KEGG pathway bdf00332
Organism: Burkholderia diffusa (Prokaryotes > Bacteria > Betaproteobacteria > Burkholderia)
The steps and any description are KEGG's general ones. This genome's genes are matched to them by orthology.
Class: Metabolism > Biosynthesis of other secondary metabolites

## Reactions
  L-Glutamate => L-Glutamyl 5-phosphate. ATP + L-Glutamate <=> ADP + L-Glutamyl 5-phosphate (R00239, EC 2.7.2.11). Catalysed by glutamate 5-kinase: WI26_02465.
  L-Glutamyl 5-phosphate => L-Glutamate 5-semialdehyde. L-Glutamate 5-semialdehyde + Orthophosphate + NADP+ <=> L-Glutamyl 5-phosphate + NADPH + H+ (R03313, EC 1.2.1.41). Catalysed by glutamate-5-semialdehyde dehydrogenase: WI26_02790.
